A KEGG organism pathway
Organism: Amycolatopsis carbonis (Prokaryotes > Bacteria > Actinomycetota > Amycolatopsis)
Derived from the reference map by orthology, which does not show that the pathway is active here.

Reaction sequence 1 (genes listed for only part of it):
(1) Phenylacetic acid => Phenylacetyl-CoA. ATP + Phenylacetic acid + CoA <=> AMP + Diphosphate + Phenylacetyl-CoA (R02539, EC 6.2.1.30). Catalysed by phenylacetate-CoA ligase: QRX50_38875, paaK (QRX50_48610).
(2) Phenylacetyl-CoA => 2-(1,2-Epoxy-1,2-dihydrophenyl)acetyl-CoA. Phenylacetyl-CoA + Oxygen + NADPH + H+ <=> 2-(1,2-Epoxy-1,2-dihydrophenyl)acetyl-CoA + H2O + NADP+ (R09838, EC 1.14.13.149). Catalysed by ring-1,2-phenylacetyl-CoA epoxidase subunit PaaA: paaA (QRX50_48595); ring-1,2-phenylacetyl-CoA epoxidase subunit PaaB: paaB (QRX50_48590); ring-1,2-phenylacetyl-CoA epoxidase subunit PaaC: paaC (QRX50_48585); ring-1,2-phenylacetyl-CoA epoxidase subunit PaaD: paaD (QRX50_48580); ring-1,2-phenylacetyl-CoA epoxidase subunit PaaE: paaE (QRX50_48575).
(3) 2-(1,2-Epoxy-1,2-dihydrophenyl)acetyl-CoA <=> 2-Oxepin-2(3H)-ylideneacetyl-CoA (R09837, EC 5.3.3.18). Catalysed by 2-(1,2-epoxy-1,2-dihydrophenyl)acetyl-CoA isomerase: QRX50_02270, QRX50_12950.
(4) 2-Oxepin-2(3H)-ylideneacetyl-CoA => 3-Oxo-5,6-dehydrosuberyl-CoA semialdehyde. 2-Oxepin-2(3H)-ylideneacetyl-CoA + H2O <=> 3-Oxo-5,6-dehydrosuberyl-CoA semialdehyde (R09836, EC 3.3.2.12). Catalysed by oxepin-CoA hydrolase / 3-oxo-5,6-dehydrosuberyl-CoA semialdehyde dehydrogenase: paaZ (QRX50_48600).
(5) 3-Oxo-5,6-dehydrosuberyl-CoA semialdehyde => 3-Oxo-5,6-dehydrosuberyl-CoA. 3-Oxo-5,6-dehydrosuberyl-CoA semialdehyde + NADP+ + H2O <=> 3-Oxo-5,6-dehydrosuberyl-CoA + NADPH + H+ (R09820, EC 1.2.1.91). Catalysed by oxepin-CoA hydrolase / 3-oxo-5,6-dehydrosuberyl-CoA semialdehyde dehydrogenase: paaZ.
(6) 3-Oxo-5,6-dehydrosuberyl-CoA => 5-Carboxy-2-pentenoyl-CoA. 3-Oxo-5,6-dehydrosuberyl-CoA + CoA <=> 5-Carboxy-2-pentenoyl-CoA + Acetyl-CoA (R09839, EC 2.3.1.223). Catalysed by 2-(1,2-epoxy-1,2-dihydrophenyl)acetyl-CoA isomerase: QRX50_02270, QRX50_12950.
(7) 5-Carboxy-2-pentenoyl-CoA => (3S)-3-Hydroxyadipyl-CoA. 5-Carboxy-2-pentenoyl-CoA + H2O <=> (3S)-3-Hydroxyadipyl-CoA (R06942, EC 4.2.1.17). Catalysed by enoyl-CoA hydratase: QRX50_17330, QRX50_38835, QRX50_38915, QRX50_39155, QRX50_39825, QRX50_48405.
(8) (3S)-3-Hydroxyadipyl-CoA => 3-Oxoadipyl-CoA. (3S)-3-Hydroxyadipyl-CoA + NAD+ <=> 3-Oxoadipyl-CoA + NADH + H+ (R06941, EC 1.1.1.157). Catalysed by 3-hydroxybutyryl-CoA dehydrogenase: QRX50_10010, QRX50_10600, QRX50_38865.
(9) 3-Oxoadipyl-CoA => Succinyl-CoA. Reaction R00829. No gene is listed for this step.

Further reactions:
trans-Cinnamate => cis-3-(3-Carboxyethenyl)-3,5-cyclohexadiene-1,2-diol. trans-Cinnamate + Oxygen + NADH + H+ <=> cis-3-(3-Carboxyethenyl)-3,5-cyclohexadiene-1,2-diol + NAD+ (R06783, EC 1.14.12.19). Catalysed by 3-phenylpropionate/trans-cinnamate dioxygenase ferredoxin reductase component: QRX50_05505, QRX50_21335, QRX50_29495, QRX50_37780, QRX50_44550, QRX50_47530, QRX50_49115; 3-phenylpropionate/trans-cinnamate dioxygenase ferredoxin component: QRX50_29745.
2-Hydroxy-2,4-pentadienoate => 4-Hydroxy-2-oxopentanoate. 2-Hydroxy-2,4-pentadienoate + H2O <=> 4-Hydroxy-2-oxopentanoate (R02601, EC 4.2.1.80). Catalysed by 2-keto-4-pentenoate hydratase: QRX50_14475, QRX50_20855, QRX50_20895, QRX50_21125.
4-Hydroxy-2-oxopentanoate => Acetaldehyde. Acetaldehyde + Pyruvate <=> 4-Hydroxy-2-oxopentanoate (R00750, EC 4.1.3.39). Catalysed by 4-hydroxy 2-oxovalerate aldolase: dmpG (QRX50_14485).
Acetaldehyde <=> Acetyl-CoA. Acetaldehyde + CoA + NAD+ <=> Acetyl-CoA + NADH + H+ (R00228, EC 1.2.1.10). Catalysed by acetaldehyde dehydrogenase: QRX50_14480.
Phenylpropanoate => cis-3-(Carboxy-ethyl)-3,5-cyclo-hexadiene-1,2-diol. Phenylpropanoate + Oxygen + NADH + H+ <=> cis-3-(Carboxy-ethyl)-3,5-cyclo-hexadiene-1,2-diol + NAD+ (R06782, EC 1.14.12.19). Catalysed by 3-phenylpropionate/trans-cinnamate dioxygenase ferredoxin reductase component: QRX50_05505, QRX50_21335, QRX50_29495, QRX50_37780, QRX50_44550, QRX50_47530, QRX50_49115; 3-phenylpropionate/trans-cinnamate dioxygenase ferredoxin component: QRX50_29745.
Phenylacetyl-CoA => Phenylacetic acid. Phenylacetyl-CoA + H2O <=> Phenylacetic acid + CoA (R09840, EC 3.1.2.-). Catalysed by acyl-CoA thioesterase: paaI (QRX50_48605).
Phenylpyruvate <=> L-Phenylalanine. L-Phenylalanine + 2-Oxoglutarate <=> Phenylpyruvate + L-Glutamate (R00694, EC 2.6.1.9). Catalysed by histidinol-phosphate aminotransferase: hisC (QRX50_06505), cobC (QRX50_20405), QRX50_45715.
Phenylpyruvate => 2-Hydroxyphenylacetate. Phenylpyruvate + Oxygen <=> 2-Hydroxyphenylacetate + CO2 (R01372, EC 1.13.11.27). Catalysed by 4-hydroxyphenylpyruvate dioxygenase: hppD (QRX50_14960).
Phenylacetaldehyde <=> Phenylacetic acid. Phenylacetaldehyde + NAD+ + H2O <=> Phenylacetic acid + NADH + H+ (R02536, EC 1.2.1.39). Catalysed by phenylacetaldehyde dehydrogenase: QRX50_28545.
2-Phenylacetamide => Phenylacetic acid. 2-Phenylacetamide + H2O <=> Phenylacetic acid + Ammonia (R02540, EC 3.5.1.4). Catalysed by amidase: QRX50_05385, QRX50_14850, QRX50_24655, QRX50_33090, QRX50_39120.
L-Phenylalanine => 2-Phenylacetamide. L-Phenylalanine + Oxygen <=> 2-Phenylacetamide + CO2 (R00698, EC 1.11.1.21). Catalysed by catalase-peroxidase: katG (QRX50_38135), katG (QRX50_39445).
Phenylethyl alcohol <=> Phenylacetaldehyde. Phenylethyl alcohol + NAD+ <=> Phenylacetaldehyde + NADH + H+ (R02611, EC 1.1.1.90). Catalysed by aryl-alcohol dehydrogenase: QRX50_27245, QRX50_38505.

The pathway described above: Phenylalanine metabolism - Amycolatopsis carbonis
KEGG pathway acab00360
Class: Metabolism > Amino acid metabolism
